Molybdopterin biosynthesis in Devosia limi DSM 17137

Class: Cofactor biosynthesis. Proteins placed by automatic annotation (unreviewed entries).

Member: molybdopterin synthase (EC 2.8.1.12). Genes: VW29_00250 (A0A0F5LX28)
  2 [molybdopterin-synthase sulfur-carrier protein]-C-terminal-Gly-aminoethanethioate + cyclic pyranopterin phosphate + H2O = molybdopterin + 2 [molybdopterin-synthase sulfur-carrier protein]-C-terminal Gly-Gly + 2 H(+) [RHEA:26333]
Member: molybdopterin molybdotransferase (EC 2.10.1.1). Genes: VW29_18005 (A0A0F5L746), VW29_14590 (A0A0F5LKB3)
  adenylyl-molybdopterin + molybdate = Mo-molybdopterin + AMP + H(+) [RHEA:35047]
Member: GTP 3',8-cyclase (EC 4.1.99.22). Genes: moaA (VW29_15805, A0A0F5LKG4)
  GTP + AH2 + S-adenosyl-L-methionine = (8S)-3',8-cyclo-7,8-dihydroguanosine 5'-triphosphate + 5'-deoxyadenosine + L-methionine + A + H(+) [RHEA:49576]
Member: cyclic pyranopterin monophosphate synthase (EC 4.6.1.17). Genes: moaC (VW29_14595, A0A0F5LKS4)
  (8S)-3',8-cyclo-7,8-dihydroguanosine 5'-triphosphate = cyclic pyranopterin phosphate + diphosphate [RHEA:49580]
Other members. Genes: VW29_12755 (A0A0F5LNS8)
